Carbon fixation in photosynthetic organisms - Tuanshanicoccus yangjingiae
KEGG pathway tya00710
Organism: Tuanshanicoccus yangjingiae (Prokaryotes > Bacteria > Bacilli > Tuanshanicoccus)
The steps and any description are KEGG's general ones. This genome's genes are matched to them by orthology.
Only part of this genome's gene assignments is listed here.
Class: Metabolism > Energy metabolism

## Reactions
  3-Phospho-D-glyceroyl phosphate => D-Glyceraldehyde 3-phosphate. D-Glyceraldehyde 3-phosphate + Orthophosphate + NAD+ <=> 3-Phospho-D-glyceroyl phosphate + NADH + H+ (R01061, EC 1.2.1.12). Catalysed by glyceraldehyde 3-phosphate dehydrogenase (phosphorylating): gap (JDW14_08460).
  D-Fructose 6-phosphate + D-Glyceraldehyde 3-phosphate <=> D-Erythrose 4-phosphate + D-Xylulose 5-phosphate (R01067, EC 2.2.1.1). Catalysed by transketolase: tkt (JDW14_01085).
  Sedoheptulose 7-phosphate + D-Glyceraldehyde 3-phosphate <=> D-Ribose 5-phosphate + D-Xylulose 5-phosphate (R01641, EC 2.2.1.1). Catalysed by transketolase: tkt.
  D-Ribose 5-phosphate <=> D-Ribulose 5-phosphate (R01056, EC 5.3.1.6). Catalysed by ribose 5-phosphate isomerase A: rpiA (JDW14_01535).
